# O-Antigen nucleotide sugar biosynthesis - Leucobacter luti
KEGG pathway llut00541
Organism: Leucobacter luti (Prokaryotes > Bacteria > Actinomycetota > Leucobacter)
Projected from a reference pathway through KEGG orthologs, so not all of it need apply to this organism.
Class: Metabolism > Glycan biosynthesis and metabolism

[Reactions]
  UDP-N-acetyl-alpha-D-glucosamine <=> UDP-N-acetyl-D-mannosamine (R00420, EC 5.1.3.14). Catalysed by UDP-N-acetylglucosamine 2-epimerase (non-hydrolysing): wecB (K1X41_02395).
  D-Mannose 1-phosphate <=> GDP-mannose. GTP + D-Mannose 1-phosphate <=> Diphosphate + GDP-mannose (R00885, EC 2.7.7.13). Catalysed by mannose-1-phosphate guanylyltransferase: K1X41_11270.
  D-Glucose 1-phosphate <=> UDP-glucose. UTP + D-Glucose 1-phosphate <=> Diphosphate + UDP-glucose (R00289, EC 2.7.7.9). Catalysed by UTP--glucose-1-phosphate uridylyltransferase: K1X41_11935.
  N-Acetyl-alpha-D-glucosamine 1-phosphate => UDP-N-acetyl-alpha-D-glucosamine. UTP + N-Acetyl-alpha-D-glucosamine 1-phosphate <=> Diphosphate + UDP-N-acetyl-alpha-D-glucosamine (R00416, EC 2.7.7.23). Catalysed by bifunctional UDP-N-acetylglucosamine pyrophosphorylase / glucosamine-1-phosphate N-acetyltransferase: glmU (K1X41_14270).

[Other genes on the map]
  galE (K1X41_06485): UDP-glucose 4-epimerase GalE [K01784; EC 5.1.3.2]
  glf (K1X41_06315): UDP-galactopyranose mutase [K01854; EC 5.4.99.9]
  manA (K1X41_06290): mannose-6-phosphate isomerase, class I [K01809; EC 5.3.1.8]
